Pathway: Glycerolipid metabolism - Oryza sativa japonica (Japanese rice)
KEGG pathway osa00561
Organism: Oryza sativa japonica (Japanese rice) (Eukaryotes > Plants > Monocots > Grass family)
The steps and any description are KEGG's general ones. This genome's genes are matched to them by orthology.
Class: Metabolism > Lipid metabolism

[Triacylglycerol biosynthesis (module M00089, complete in this genome)]
1) sn-Glycerol 3-phosphate => 1-Acyl-sn-glycerol 3-phosphate. sn-Glycerol 3-phosphate + Acyl-CoA <=> 1-Acyl-sn-glycerol 3-phosphate + CoA (R00851, EC 2.3.1.15). Catalysed by glycerol-3-phosphate O-acyltransferase: 4349502; glycerol-3-phosphate O-acyltransferase 3/4: 4343455; glycerol-3-phosphate acyltransferase: 107275959, 4324826, 4326672, 4326728, 4326982, 4327112, 4328061, 4334681, 4338289, 4338951, 4338997, 4351119, 4352530.
2) 1-Acyl-sn-glycerol 3-phosphate => Phosphatidate. Phosphatidate + CoA <=> 1-Acyl-sn-glycerol 3-phosphate + Acyl-CoA (R02241, EC 2.3.1.51). Catalysed by 1-acyl-sn-glycerol-3-phosphate acyltransferase: 4349006; lysocardiolipin and lysophospholipid acyltransferase: 4327848, 4339242; lysophospholipid acyltransferase: 4330302; lysophosphatidic acid acyltransferase / lysophosphatidylinositol acyltransferase: 4350987; TAG lipase / steryl ester hydrolase / phospholipase A2 / LPA acyltransferase: 4327023, 4334536.
3) Phosphatidate => 1,2-Diacyl-sn-glycerol. Phosphatidate + H2O <=> 1,2-Diacyl-sn-glycerol + Orthophosphate (R02239, EC 3.1.3.4). Catalysed by phosphatidate phosphatase LPIN: 4339026, 4350917; diacylglycerol diphosphate phosphatase / phosphatidate phosphatase: 4325474, 4325649, 4326857, 4339523, 4345366, 4345367, 4346680.
4) 1,2-Diacyl-sn-glycerol => Triacylglycerol. Triacylglycerol + CoA <=> 1,2-Diacyl-sn-glycerol + Acyl-CoA (R02251, EC 2.3.1.20). Catalysed by diacylglycerol O-acyltransferase 1: DAGAT (4338045), DGAT1-2 (4341317); diacylglycerol O-acyltransferase 2, plant: 4330511, 4340911; diacylglycerol O-acyltransferase 3, plant: 4337743; diacylglycerol/phytol O-acyltransferase: 4325812, 4347534.

[Acylglycerol degradation (module M00098, complete in this genome)]
1) Triacylglycerol => 1,2-Diacyl-sn-glycerol. Triacylglycerol + H2O <=> 1,2-Diacyl-sn-glycerol + Fatty acid (R02250, EC 3.1.1.3). Catalysed by TAG lipase / steryl ester hydrolase / phospholipase A2 / LPA acyltransferase: 4327023, 4334536.
2) 1,2-Diacyl-sn-glycerol => 1-Acylglycerol. 1,2-Diacyl-sn-glycerol + H2O <=> 1-Acylglycerol + Fatty acid (R02687, EC 3.1.1.3). Catalysed by TAG lipase / steryl ester hydrolase / phospholipase A2 / LPA acyltransferase: 4327023, 4334536.
3) 1-Acylglycerol => Glycerol. 1-Acylglycerol + H2O <=> Glycerol + Fatty acid (R01351, EC 3.1.1.23). Catalysed by acylglycerol lipase: 4327366, 4333927, 4343627, 4346971.

[Sulfoquinovosyldiacylglycerol (SQDG) biosynthesis, glucose-1P => SQDG (module M01048, complete in this genome)]
1) D-Glucose 1-phosphate => UDP-glucose. UTP + D-Glucose 1-phosphate <=> Diphosphate + UDP-glucose (R00289, EC 2.7.7.9). Catalysed by UTP---glucose-1-phosphate uridylyltransferase: 4339063.
2) UDP-glucose => UDP-6-sulfoquinovose. UDP-glucose + Sulfite <=> UDP-6-sulfoquinovose + H2O (R05775, EC 3.13.1.1). Catalysed by UDP-sulfoquinovose synthase: 4338660.
3) UDP-6-sulfoquinovose + 1,2-Diacyl-sn-glycerol => Sulfoquinovosyldiacylglycerol. UDP-6-sulfoquinovose + 1,2-Diacyl-sn-glycerol <=> Sulfoquinovosyldiacylglycerol + UDP (R06867). Catalysed by sulfoquinovosyltransferase: 4325452, 4332345, 4342163.

[Further reactions]
  sn-Glycerol 3-phosphate => Glycerol. sn-Glycerol 3-phosphate + H2O <=> Glycerol + Orthophosphate (R00841, EC 3.1.3.21). Catalysed by (DL)-glycerol-3-phosphatase: 4345048.
  Glycerol => sn-Glycerol 3-phosphate. ATP + Glycerol <=> ADP + sn-Glycerol 3-phosphate (R00847, EC 2.7.1.30). Catalysed by glycerol kinase: 4337206.
  1,2-Diacyl-sn-glycerol => Phosphatidate. ATP + 1,2-Diacyl-sn-glycerol <=> ADP + Phosphatidate (R02240, EC 2.7.1.107). Catalysed by diacylglycerol kinase (ATP): 4327055, 4330961, 4337126, 4344812, 4345076, 4351807, 4352615, 9266342.
  1,2-Diacyl-3-beta-D-galactosyl-sn-glycerol => Digalactosyl-diacylglycerol. 1,2-Diacyl-3-beta-D-galactosyl-sn-glycerol + UDP-alpha-D-galactose <=> Digalactosyl-diacylglycerol + UDP (R04469, EC 2.4.1.241). Catalysed by digalactosyldiacylglycerol synthase: 4329584, 4332054, 4332372, 4335812, 4349835.
  Digalactosyl-diacylglycerol => 1,2-Diacyl-3-beta-D-galactosyl-sn-glycerol. Digalactosyl-diacylglycerol + H2O <=> 1,2-Diacyl-3-beta-D-galactosyl-sn-glycerol + D-Galactose (R04470, EC 3.2.1.22). Catalysed by alpha-galactosidase: 4344290, 4348984, 4348988, 9269328.
  1,2-Diacyl-3-beta-D-galactosyl-sn-glycerol => 1,2-Diacyl-3-O-[beta-D-galactosyl-(1->6)-beta-D-galactosyl]-sn-glycerol. 2 1,2-Diacyl-3-beta-D-galactosyl-sn-glycerol <=> 1,2-Diacyl-3-O-[beta-D-galactosyl-(1->6)-beta-D-galactosyl]-sn-glycerol + 1,2-Diacyl-sn-glycerol (R04472, EC 2.4.1.184). Catalysed by galactolipid galactosyltransferase: BGLU36 (4351127).
  1,2-Diacyl-sn-glycerol => 1,2-Diacyl-3-beta-D-galactosyl-sn-glycerol. UDP-alpha-D-galactose + 1,2-Diacyl-sn-glycerol <=> UDP + 1,2-Diacyl-3-beta-D-galactosyl-sn-glycerol (R02691, EC 2.4.1.46). Catalysed by 1,2-diacylglycerol 3-beta-galactosyltransferase: MGD3 (4331045), MGD2 (4345212), MGD1 (4347099).
  1,2-Diacyl-sn-glycerol => Triacylglycerol. Phospholipid + 1,2-Diacyl-sn-glycerol <=> Lysophospholipid + Triacylglycerol (R05333, EC 2.3.1.158). Catalysed by phospholipid:diacylglycerol acyltransferase: 4347190.
  D-Glyceraldehyde <=> D-Glycerate. D-Glyceraldehyde + NAD+ + H2O <=> D-Glycerate + NADH + H+ (R01752, EC 1.2.1.3). Catalysed by aldehyde dehydrogenase (NAD+): 4330146, 4330149, 4330612, 4336538, 4340725, 4344358, 4349966, 9271186; aldehyde dehydrogenase family 7 member A1: 4347172.
  D-Glycerate => 3-Phospho-D-glycerate. ATP + D-Glycerate <=> ADP + 3-Phospho-D-glycerate (R01514, EC 2.7.1.31). Catalysed by D-glycerate 3-kinase: 4324401.
  Glycerol <=> D-Glyceraldehyde. Glycerol + NADP+ <=> D-Glyceraldehyde + NADPH + H+ (R01041, EC 1.1.1.2). Catalysed by alcohol dehydrogenase (NADP+): 136356546, 4327475, 4327476, 4338987, 4339090, 9271397.

[Compounds on the reference map, across all species]
UDP-glucose; Acyl-CoA; sn-Glycerol 3-phosphate; D-Glucose 1-phosphate; Glycerone phosphate; Glycerol; Fatty acid; Acyl-[acyl-carrier protein]; Glycerone; 3-Phospho-D-glycerate; D-Glycerate; Phosphatidate; Triacylglycerol; D-Glyceraldehyde; 2-Phospho-D-glycerate; 1,2-Diacyl-sn-glycerol; 1-Acyl-sn-glycerol 3-phosphate; 3-Hydroxypropanal; 1-Acylglycerol; Acyl phosphate; Propane-1,3-diol; 1,2-Diacyl-3-beta-D-galactosyl-sn-glycerol; 3-D-Glucosyl-1,2-diacylglycerol; 2-Acyl-3-O-(beta-D-galactosyl)-sn-glycerol; 1,2-Diacyl-3-[3-(alpha-D-N-acetylneuraminyl)-beta-D-galactosyl]-sn-glycerol; 3-beta-D-Galactosyl-sn-glycerol; Digalactosyl-diacylglycerol; Acyl1-monogalactosyl-diacylglycerol; Diglucosyldiacylglycerol; Glycerophosphoglycoglycerolipid; Lipoteichoic acid; 1,2-Diacyl-3-alpha-D-glucosyl-sn-glycerol; alpha-Kojibiosyldiacylglycerol; UDP-6-sulfoquinovose; Sulfoquinovosyldiacylglycerol; Glycerophosphoglycoglycerolipid; Lipoteichoic acid; 1,2-Diacyl-3-O-[beta-D-galactosyl-(1->6)-beta-D-galactosyl]-sn-glycerol

[Modules complete in this genome]
  Acylglycerol degradation (M00098)
  Triacylglycerol biosynthesis (M00089)
  Sulfoquinovosyldiacylglycerol (SQDG) biosynthesis, glucose-1P => SQDG (M01048)

[Related pathways]
  Glycolysis / Gluconeogenesis; Fatty acid degradation; Glycerophospholipid metabolism

[References]
  Norbeck J et al. Purification and characterization of two isoenzymes of DL-glycerol-3-phosphatase from Saccharomyces cerevisiae. Identification of the corresponding GPP1 and GPP2 genes and evidence for osmotic regulation of Gpp2p expression by the osmosensing mitogen-activated protein kinase signal transduction pathway. J Biol Chem 271:13875-81 (1996) PMID:8662716
  Karlsson OP et al. Lipid dependence and basic kinetics of the purified 1,2-diacylglycerol 3-glucosyltransferase from membranes of Acholeplasma laidlawii. J Biol Chem 272:929-36 (1997) PMID:8995384
  Berg S et al. Sequence properties of the 1,2-diacylglycerol 3-glucosyltransferase from Acholeplasma laidlawii membranes. Recognition of a large group of lipid glycosyltransferases in eubacteria and archaea. J Biol Chem 276:22056-63 (2001) doi:10.1074/jbc.M102576200
